A KEGG organism pathway
Organism: Cellulophaga lytica HI1 (Prokaryotes > Bacteria > Bacteroidota > Cellulophaga)
The steps and any description are KEGG's general ones. This genome's genes are matched to them by orthology.

[Reactions]
  Acetyl-CoA <=> Acetoacetyl-CoA. 2 Acetyl-CoA <=> CoA + Acetoacetyl-CoA (R00238, EC 2.3.1.9). Catalysed by acetyl-CoA C-acetyltransferase: IX49_12100.
  (S)-3-Hydroxy-3-methylglutaryl-CoA => Acetoacetate + Acetyl-CoA. (S)-3-Hydroxy-3-methylglutaryl-CoA <=> Acetyl-CoA + Acetoacetate (R01360, EC 4.1.3.4). Catalysed by hydroxymethylglutaryl-CoA lyase: IX49_00265.
  Succinate semialdehyde => Succinate. Succinate semialdehyde + NAD+ + H2O <=> Succinate + NADH + H+ (R00713, EC 1.2.1.16). Catalysed by succinate-semialdehyde dehydrogenase / glutarate-semialdehyde dehydrogenase: IX49_12435, IX49_07735, IX49_08915.
  Succinate semialdehyde => Succinate. Succinate semialdehyde + NADP+ + H2O <=> Succinate + NADPH + H+ (R00714, EC 1.2.1.16, 1.2.1.79). Catalysed by succinate-semialdehyde dehydrogenase / glutarate-semialdehyde dehydrogenase: IX49_12435, IX49_07735, IX49_08915.
  Acetoacetate <=> Acetoacetyl-CoA. Succinyl-CoA + Acetoacetate <=> Succinate + Acetoacetyl-CoA (R00410, EC 2.8.3.5). Catalysed by 3-oxoacid CoA-transferase subunit A: IX49_06970; 3-oxoacid CoA-transferase subunit B: IX49_06960.
  Succinate <=> Fumarate. Quinone + Succinate <=> Hydroquinone + Fumarate (R02164, EC 1.3.5.1). Catalysed by succinate dehydrogenase flavoprotein subunit: sdhA (IX49_06945); succinate dehydrogenase iron-sulfur subunit: IX49_06950; succinate dehydrogenase cytochrome b subunit: IX49_06940.
  Pyruvate => (S)-2-Acetolactate. (S)-2-Acetolactate + CO2 <=> 2 Pyruvate (R00226, EC 2.2.1.6). Catalysed by acetolactate synthase I/II/III large subunit: IX49_13830; acetolactate synthase I/III small subunit: IX49_13835.
  Crotonoyl-CoA <=> (S)-3-Hydroxybutanoyl-CoA. (S)-3-Hydroxybutanoyl-CoA <=> Crotonoyl-CoA + H2O (R03026, EC 4.2.1.150). Catalysed by short-chain-enoyl-CoA hydratase: IX49_07945.
  (S)-3-Hydroxybutanoyl-CoA <=> Acetoacetyl-CoA. (S)-3-Hydroxybutanoyl-CoA + NAD+ <=> Acetoacetyl-CoA + NADH + H+ (R01975, EC 1.1.1.35). Catalysed by 3-hydroxyacyl-CoA dehydrogenase: IX49_12780.
  (S)-3-Hydroxybutanoyl-CoA <=> Acetoacetyl-CoA. (S)-3-Hydroxybutanoyl-CoA + NADP+ <=> Acetoacetyl-CoA + NADPH + H+ (R01976, EC 1.1.1.157). Catalysed by 3-hydroxybutyryl-CoA dehydrogenase: IX49_16575.

This pathway is Butanoate metabolism - Cellulophaga lytica HI1.
KEGG pathway clh00650
Class: Metabolism > Carbohydrate metabolism
